A KEGG organism pathway
Organism: Entomomonas sp. E2T0 (Prokaryotes > Bacteria > other Gammaproteobacteria > Entomomonas)
Genes are placed on KEGG's reference pathway by orthology. The organism may not use every step.
Only part of this genome's gene assignments is listed here.

Reactions:
* Malonyl-CoA + Acyl-carrier protein => Malonyl-[acyl-carrier protein]. Malonyl-CoA + Acyl-carrier protein <=> CoA + Malonyl-[acyl-carrier protein] (R01626, EC 2.3.1.39). Catalysed by [acyl-carrier-protein] S-malonyltransferase: fabD (MTZ49_10350).

The pathway described above: Mycolic acid biosynthesis - Entomomonas sp. E2T0
KEGG pathway ento00074
Class: Metabolism > Lipid metabolism

Mycolic acids are alpha-alkyl, beta-hydroxy long-chain fatty acids, which are essential components of the cell walls of mycobacteria and related bacteria such as Nocardia and Rhodococcus. The structures of mycolic acids are composed of a meromycolic chain and an alpha-branch. Functional groups and carbon chain lengths vary depending on the genus, species and strain levels of bacteria. Corynebacteria also synthesize mycolic acids, called corynomycolic acids, which are shorter and less modified than mycobacterial mycolic acids. In mycobacteria, the biosynthetic pathway starts with de novo synthesis and elongation of fatty acids by FAS I and FAS II, respectively. FAS II products undergo further elongation, desaturation and modification to produce meromycolic acids, while carboxylation of very-long-chain acyl-CoA further elongated by FAS I yields carboxyacyl-CoA (alpha-branch). Mycolic beta-ketoester formed by condensation of the activated meromycolic chain and the carboxylated acyl chain, upon reduction, leads to the mature mycolate, TMM (trehalose monomycolate). Mycolyltransferase (Ag85) then catalyzes the transfer of a mycolate from TMM to the cell wall arabinogalactan and to other TMMs to form mAGP and TDM (trehalose dimycolate), respectively.
